Phosphatidylinositol phosphate biosynthesis in Actinomadura craniellae

Class: Phospholipid metabolism. Proteins placed by automatic annotation (unreviewed entries).

Member. Genes: DPM19_03375 (A0A365HDM1)
  1,2-di-(9Z-octadecenoyl)-sn-glycero-3-cytidine-5'-diphosphate + 1D-myo-inositol 3-phosphate = 1,2-di-(9Z-octadecenoyl)-sn-glycero-3-phospho-(1D-myo-inositol-3-phosphate) + CMP + H(+) [RHEA:61216]
  a CDP-1,2-diacyl-sn-glycerol + 1D-myo-inositol 3-phosphate = a 1,2-diacyl-sn-glycero-3-phospho-(1D-myo-inositol-3-phosphate) + CMP + H(+) [RHEA:60504]
